AGORA2 Bacteroides ovatus ERR2230063: Pyrimidine catabolism
Organism: Bacteroides ovatus ERR2230063
10 reactions and 9 genes.

reaction | equation | compartment | EC | gene rule | PMID
DCMPDA: DCMP Deaminase | dCMP + H2O + H+ <-> dUMP + Ammonium | cytosol | 3.5.4.12 | ERR2230063.contigs.RAST.CDS.4097 | -
NTD1: 5-Nucleotidase (dUMP) | dUMP + H2O -> Deoxyuridine + phosphate | cytosol | 3.1.3.5, 3.1.3.89 | (ERR2230063.contigs.RAST.CDS.1571 or ERR2230063.contigs.RAST.CDS.4396 or ERR2230063.contigs.RAST.CDS.1572) or ERR2230063.contigs.RAST.CDS.4010 | -
DUTPDP: DUTP Diphosphatase | dUTP + H2O -> dUMP + H+ + Diphosphate | cytosol | 3.6.1.-, 3.6.1.23, 3.6.1.9 | ERR2230063.contigs.RAST.CDS.5515 or ERR2230063.contigs.RAST.CDS.1762 | -
NTD2: 5-Nucleotidase (UMP) | H2O + UMP -> phosphate + Uridine | cytosol | 3.1.3.5 | ERR2230063.contigs.RAST.CDS.1571 or ERR2230063.contigs.RAST.CDS.4396 or ERR2230063.contigs.RAST.CDS.1572 | -
PYNP2r: Pyrimidine-Nucleoside Phosphorylase (Uracil) | phosphate + Uridine <-> alpha-D-Ribose 1-phosphate + uracil | cytosol | 2.4.2.2, 2.4.2.3 | ERR2230063.contigs.RAST.CDS.2564 | -
NTD3: 5-Nucleotidase (dCMP) | dCMP + H2O -> Deoxycytidine + phosphate | cytosol | 3.1.3.5, 3.1.3.89 | ERR2230063.contigs.RAST.CDS.1571 or ERR2230063.contigs.RAST.CDS.4396 or ERR2230063.contigs.RAST.CDS.1572 | -
DCYTD: Deoxycytidine Deaminase | Deoxycytidine + H2O + H+ -> Deoxyuridine + Ammonium | cytosol | 3.5.4.5 | ERR2230063.contigs.RAST.CDS.718 | -
NTD4: 5-Nucleotidase (CMP) | CMP + H2O -> Cytidine + phosphate | cytosol | 3.1.3.5, 3.1.3.91 | ERR2230063.contigs.RAST.CDS.1572 or ERR2230063.contigs.RAST.CDS.4396 or ERR2230063.contigs.RAST.CDS.1571 | -
CYTD: Cytidine Deaminase | Cytidine + H2O + H+ -> Ammonium + Uridine | cytosol | 3.5.4.5 | ERR2230063.contigs.RAST.CDS.718 | -
NTD5: 5-Nucleotidase (dTMP) | dTMP + H2O -> phosphate + Thymidine | cytosol | 3.1.3.35, 3.1.3.5, 3.1.3.89 | ERR2230063.contigs.RAST.CDS.1572 or ERR2230063.contigs.RAST.CDS.1571 or ERR2230063.contigs.RAST.CDS.4396 | -

Genes: ERR2230063.contigs.RAST.CDS.718, ERR2230063.contigs.RAST.CDS.4097, ERR2230063.contigs.RAST.CDS.5515, ERR2230063.contigs.RAST.CDS.1762, ERR2230063.contigs.RAST.CDS.1571, ERR2230063.contigs.RAST.CDS.4396, ERR2230063.contigs.RAST.CDS.1572, ERR2230063.contigs.RAST.CDS.4010, ERR2230063.contigs.RAST.CDS.2564